Fatty acids biosynthesis in Thermotoga maritima MSB8

Genome GCF_000008545.1 (Thermotogota); 5 of 15 orthologous groups present.

- FabD, Malonyl CoA-acyl carrier protein transacylase (COG0331; EC 2.3.1.39): TM_RS04085 (WP_004080868.1, 293 aa)
  holo-[ACP] + malonyl-CoA = malonyl-[ACP] + CoA
- FabG, 3-oxoacyl-[acyl-carrier-protein] reductase (COG1028; EC 1.1.1.100): TM_RS00075 (WP_004082464.1, 256 aa), TM_RS01525 (WP_004083016.1, 257 aa), TM_RS01665 (WP_004083078.1, 251 aa), TM_RS02235 (WP_010865121.1, 255 aa), TM_RS05945 (WP_004080200.1, 237 aa), TM_RS08770 (WP_004082240.1, 246 aa)
  a (3R)-hydroxyacyl-[ACP] + NADP(+) = a 3-oxoacyl-[ACP] + NADPH + H(+)
- FabA, 3-hydroxymyristoyl/3-hydroxydecanoyl-[acyl carrier protein] dehydratase (COG0764; EC 4.2.1.59): TM_RS04100 (WP_004080862.1, 137 aa)
  a (3R)-hydroxyacyl-[ACP] = a (2E)-enoyl-[ACP] + H2O
- FabB, 3-oxoacyl-[acyl-carrier-protein] synthase (COG0304; EC 2.3.1.41): TM_RS04105 (WP_004080861.1, 412 aa)
  a fatty acyl-[ACP] + malonyl-[ACP] + H(+) = a 3-oxoacyl-[ACP] + holo-[ACP] + CO2
- AcpP, Acyl carrier protein (COG0236): TM_RS00855 (WP_004082810.1, 88 aa), TM_RS03390 (WP_004081111.1, 81 aa)
Not found in this genome: AccA (COG0825), AccB (COG0511), AccC (COG0439), AccD (COG0777), FabH (COG0332), FabI (COG0623), PaaJ (COG0183), FadB (COG1250), CaiD (COG1024), CaiA (COG1960)
